One subsystem of 9305 (GEMsforTrophicLevels), a genome-scale metabolic model of Sarcophilus harrisii: 139 reactions and 72 genes.

- benzo[a]pyrene + H+ + NADPH + O2 => benzo[a]pyrene-9,10-oxide + H2O + NADP+ in the cytosol. HMR_6992 (EC 1.14.14.1), encoded by LOC100918011 or LOC100935353.
- benzo[a]pyrene-9,10-oxide => 9-hydroxybenzo[a]pyrene in the cytosol. HMR_6997, no gene assigned.
- 9-hydroxybenzo[a]pyrene + H+ + NADPH + O2 => 9-hydroxybenzo[a]pyrene-4,5-oxide + H2O + NADP+ in the cytosol. HMR_7000 (EC 1.14.14.1), encoded by LOC100918011 or LOC100935353.
- benzo[a]pyrene-9,10-oxide + H2O => 2 H+ + Benzo[A]Pyrene-9,10-Diol in the cytosol. Microsomal Epoxide Hydrolase (EC 3.3.2.9), encoded by LOC100931196 or ENSSHAG00000022526.
- benzo[a]pyrene + H+ + NADPH + O2 => benzo[a]pyrene-7,8-oxide + H2O + NADP+ in the cytosol. HMR_6993 (EC 1.14.14.1), encoded by LOC100918011 or LOC100935353.
- benzo[a]pyrene-7,8-oxide + H2O <=> benzo[a]pyrene-7,8-diol in the cytosol. HMR_6996 (EC 3.3.2.9), encoded by EPHX1.
- benzo[a]pyrene-7,8-diol + GSH + H+ => 7,8-dihydro-7-hydroxy-8-S-glutathionyl-benzo[a]pyrene + H2O in the cytosol. HMR_6998 (EC 2.5.1.18), encoded by GSTT2B or GSTK1 or LOC100927430 or LOC100927944 or MGST3 or GSTO1 or LOC100913363 or LOC100915266 or ENSSHAG00000026000 or MGST2 or MGST1 or LOC116420449.
- benzo[a]pyrene-7,8-diol + H+ + NADPH + O2 => benzo[a]pyrene-7,8-dihydrodiol-9,10-oxide + H2O + NADP+ in the cytosol. HMR_6999 (EC 1.14.14.1), encoded by LOC100918011 or LOC100935353.
- benzo[a]pyrene + H+ + NADPH + O2 => benzo[a]pyrene-4,5-oxide + H2O + NADP+ in the cytosol. HMR_6994 (EC 1.14.14.1), encoded by LOC100918011 or LOC100935353.
- 4,5-dihydro-4-hydroxy-5-S-glutathionyl-benzo[a]pyrene <=> benzo[a]pyrene-4,5-oxide + GSH + H+ in the cytosol. HMR_6995 (EC 2.5.1.18), encoded by GSTT2B or GSTK1 or LOC100927430 or LOC100927944 or MGST3 or GSTO1 or LOC100913363 or LOC100915266 or ENSSHAG00000026000 or MGST2 or MGST1 or LOC116420449.
- benzo[a]pyrene-4,5-oxide + H2O => 2 H+ + Benzo[A]Pyrene-4,5-Diol in the cytosol. Microsomal Epoxide Hydrolase (EC 3.3.2.9), encoded by LOC100931196 or ENSSHAG00000022526.
- (1R,2S)-naphthalene 1,2-oxide + GSH => (1R)-hydroxy-(2R)-glutathionyl-1,2-dihydronaphthalene + H+ in the cytosol. HMR_7003 (EC 2.5.1.18), encoded by GSTT2B or GSTK1 or LOC100927430 or LOC100927944 or MGST3 or GSTO1 or LOC100913363 or LOC100915266 or ENSSHAG00000026000 or MGST2 or MGST1 or LOC116420449.
- (1S,2R)-naphthalene 1,2-oxide + GSH => (1S)-hydroxy-(2S)-glutathionyl-1,2-dihydronaphthalene + H+ in the cytosol. HMR_7013 (EC 2.5.1.18), encoded by GSTT2B or GSTK1 or LOC100927430 or LOC100927944 or MGST3 or GSTO1 or LOC100913363 or LOC100915266 or ENSSHAG00000026000 or MGST2 or MGST1 or LOC116420449.
- aflatoxin B1-exo-8,9-epoxide + GSH + H+ => aflatoxin B1-exo-8,9-epoxide-GSH in the cytosol. HMR_7022 (EC 2.5.1.18), encoded by GSTT2B or GSTK1 or LOC100927430 or LOC100927944 or MGST3 or GSTO1 or LOC100913363 or LOC100915266 or ENSSHAG00000026000 or MGST2 or MGST1 or LOC116420449.
- GSH + trichloroethene => hydrochloride + S-(1,2-dichlorovinyl)glutathione in the cytosol. HMR_7029 (EC 2.5.1.18), encoded by GSTT2B or GSTK1 or LOC100927430 or LOC100927944 or MGST3 or GSTO1 or LOC100913363 or LOC100915266 or ENSSHAG00000026000 or MGST2 or MGST1 or LOC116420449.
- bromobenzene-3,4-oxide + GSH + H+ => 3,4-dihydro-3-hydroxy-4-S-glutathionyl bromobenzene in the cytosol. HMR_7041 (EC 2.5.1.18), encoded by GSTT2B or GSTK1 or LOC100927430 or LOC100927944 or MGST3 or GSTO1 or LOC100913363 or LOC100915266 or ENSSHAG00000026000 or MGST2 or MGST1 or LOC116420449.
- bromobenzene-2,3-oxide + GSH + H+ => 2,3-dihydro-2-S-glutathionyl-3-hydroxy bromobenzene in the cytosol. HMR_7050 (EC 2.5.1.18), encoded by GSTT2B or GSTK1 or LOC100927430 or LOC100927944 or MGST3 or GSTO1 or LOC100913363 or LOC100915266 or ENSSHAG00000026000 or MGST2 or MGST1 or LOC116420449.
- 1-nitronaphthalene-5,6-oxide + GSH + H+ => 1-nitro-5-hydroxy-6-glutathionyl-5,6-dihydronaphthalene in the cytosol. HMR_7079 (EC 2.5.1.18), encoded by GSTT2B or GSTK1 or LOC100927430 or LOC100927944 or MGST3 or GSTO1 or LOC100913363 or LOC100915266 or ENSSHAG00000026000 or MGST2 or MGST1 or LOC116420449.
- 1-nitronaphthalene-5,6-oxide + GSH + H+ => 1-nitro-5-glutathionyl-6-hydroxy-5,6-dihydronaphthalene in the cytosol. HMR_7080 (EC 2.5.1.18), encoded by GSTT2B or GSTK1 or LOC100927430 or LOC100927944 or MGST3 or GSTO1 or LOC100913363 or LOC100915266 or ENSSHAG00000026000 or MGST2 or MGST1 or LOC116420449.
- 1-nitronaphthalene-7,8-oxide + GSH + H+ => 1-nitro-7-hydroxy-8-glutathionyl-7,8-dihydronaphthalene in the cytosol. HMR_7083 (EC 2.5.1.18), encoded by GSTT2B or GSTK1 or LOC100927430 or LOC100927944 or MGST3 or GSTO1 or LOC100913363 or LOC100915266 or ENSSHAG00000026000 or MGST2 or MGST1 or LOC116420449.
- 1-nitronaphthalene-7,8-oxide + GSH + H+ => 1-nitro-7-glutathionyl-8-hydroxy-7,8-dihydronaphthalene in the cytosol. HMR_7084 (EC 2.5.1.18), encoded by GSTT2B or GSTK1 or LOC100927430 or LOC100927944 or MGST3 or GSTO1 or LOC100913363 or LOC100915266 or ENSSHAG00000026000 or MGST2 or MGST1 or LOC116420449.
- 2,2-dichloroacetaldehyde + GSH + H+ => S-(2,2-dichloro-1-hydroxy)ethyl glutathione in the cytosol. HMR_7089 (EC 2.5.1.18), encoded by GSTT2B or GSTK1 or LOC100927430 or LOC100927944 or MGST3 or GSTO1 or LOC100913363 or LOC100915266 or ENSSHAG00000026000 or MGST2 or MGST1 or LOC116420449.
- 1,1-dichloroethylene epoxide + GSH => 2-(S-glutathionyl)acetyl chloride + hydrochloride in the cytosol. HMR_7092 (EC 2.5.1.18), encoded by GSTT2B or GSTK1 or LOC100927430 or LOC100927944 or MGST3 or GSTO1 or LOC100913363 or LOC100915266 or ENSSHAG00000026000 or MGST2 or MGST1 or LOC116420449.
- 2-(S-glutathionyl)acetyl chloride + GSH => 2-(S-glutathionyl)acetyl glutathione + hydrochloride in the cytosol. HMR_7093 (EC 2.5.1.18), encoded by GSTT2B or GSTK1 or LOC100927430 or LOC100927944 or MGST3 or GSTO1 or LOC100913363 or LOC100915266 or ENSSHAG00000026000 or MGST2 or MGST1 or LOC116420449.
- 2-(S-glutathionyl)acetyl glutathione + H2O => 2-S-glutathionyl acetate + GSH in the cytosol. HMR_7095, no gene assigned.
- chloroacetyl chloride + GSH => hydrochloride + S-(2-chloroacetyl)glutathione in the cytosol. HMR_7097 (EC 2.5.1.18), encoded by GSTT2B or GSTK1 or LOC100927430 or LOC100927944 or MGST3 or GSTO1 or LOC100913363 or LOC100915266 or ENSSHAG00000026000 or MGST2 or MGST1 or LOC116420449.
- 2-bromoacetaldehyde + GSH => 2 H+ + hydrobromic acid + S-(formylmethyl)glutathione in the cytosol. HMR_7100 (EC 2.5.1.18), encoded by GSTT2B or GSTK1 or LOC100927430 or LOC100927944 or MGST3 or GSTO1 or LOC100913363 or LOC100915266 or ENSSHAG00000026000 or MGST2 or MGST1 or LOC116420449.
- 3 H+ + S-(formylmethyl)glutathione => S-(2-hydroxyethyl)glutathione in the cytosol. HMR_7106, no gene assigned.
- 1,2-dibromoethane + GSH => glutathione episulfonium ion + 2 H+ + 2 hydrobromic acid in the cytosol. HMR_7103, encoded by GSTT2B or GSTK1 or LOC100927430 or LOC100927944 or MGST3 or GSTO1 or LOC100913363 or LOC100915266 or ENSSHAG00000026000 or MGST2 or MGST1 or LOC116420449.
- glutathione episulfonium ion + H2O => S-(2-hydroxyethyl)glutathione in the cytosol. HMR_7104, no gene assigned.
- 2-(S-glutathionyl)acetyl chloride + H2O => 2-S-glutathionyl acetate + chloride + H+ in the cytosol. HMR_7094, no gene assigned.
- H2O + hypochlorite <=> chloride + H+ + H2O2 in the cytosol. HMR_6535 (EC 1.11.1.7), encoded by LPO or EPX or PXDNL or PXDN or PRDX6. PMID 10753880.
- H+ + NADPH + naphthalene + O2 => (1R,2S)-naphthalene 1,2-oxide + H2O + NADP+ in the cytosol. HMR_7001 (EC 1.14.14.1), encoded by LOC100918011 or LOC100935353.
- (1R,2S)-naphthalene 1,2-oxide + H2O => 1,2-dihydronaphthalene-1,2-diol in the cytosol. HMR_7004 (EC 3.3.2.9), encoded by EPHX1.
- 1,2-dihydronaphthalene-1,2-diol + NADP+ => H+ + NADPH + naphthalene-1,2-diol in the cytosol. HMR_7005 (EC 1.3.1.20), encoded by DHDH.
- naphthalene-1,2-diol => 1,2-naphthoquinone + 2 H+ in the cytosol. HMR_7006, no gene assigned.
- 1,2-dihydronaphthalene-1,2-diol + H+ + NADPH + O2 => 1,2-dihydroxy-3,4-epoxy-1,2,3,4-tetrahydronaphthalene + H2O + NADP+ in the cytosol. HMR_7007, no gene assigned.
- (1R,2S)-naphthalene 1,2-oxide => 1-naphthol in the cytosol. HMR_7008, no gene assigned.
- 1-naphthol + H+ + NADPH + O2 => 1,4-dihydroxynaphthalene + H2O + NADP+ in the cytosol. HMR_7009, no gene assigned.
- 1,4-dihydroxynaphthalene => 1,4-naphthoquinone + 2 H+ in the cytosol. HMR_7010, no gene assigned.
- (1R,2S)-naphthalene 1,2-oxide => 2-naphthol in the cytosol. HMR_7011, no gene assigned.
- 2-naphthol + H+ + NADPH + O2 => H2O + NADP+ + naphthalene-1,2-diol in the cytosol. HMR_7012, no gene assigned.
- H+ + NADPH + naphthalene + O2 => (1S,2R)-naphthalene 1,2-oxide + H2O + NADP+ in the cytosol. HMR_7002 (EC 1.14.14.1), encoded by LOC100918011 or LOC100935353.
- (1S,2R)-naphthalene 1,2-oxide + H2O => 1,2-dihydronaphthalene-1,2-diol in the cytosol. HMR_7014 (EC 3.3.2.9), encoded by EPHX1.
- (1S,2R)-naphthalene 1,2-oxide => 1-naphthol in the cytosol. HMR_7015, no gene assigned.
- (1S,2R)-naphthalene 1,2-oxide => 2-naphthol in the cytosol. HMR_7016, no gene assigned.
- aflatoxin B1 + H+ + NADPH + O2 => aflatoxin Q1 + H2O + NADP+ in the cytosol. HMR_7017 (EC 1.14.14.1), encoded by LOC100918011 or LOC100935353.
- aflatoxin B1 + H+ + NADPH + O2 => aflatoxin M1 + H2O + NADP+ in the cytosol. HMR_7018 (EC 1.14.14.1), encoded by LOC116421952.
- aflatoxin M1 + H+ + NADPH + O2 <=> aflatoxin M1-8,9-epoxide + H2O + NADP+ in the cytosol. HMR_7019 (EC 1.14.14.1), encoded by LOC100918011 or LOC100935353.
- aflatoxin B1 + H+ + NADPH + O2 => aflatoxin B1-endo-8,9-epoxide + H2O + NADP+ in the cytosol. HMR_7020 (EC 1.14.14.1), encoded by LOC116421952.
- aflatoxin B1 + H+ + NADPH + O2 => aflatoxin B1-exo-8,9-epoxide + H2O + NADP+ in the cytosol. HMR_7021 (EC 1.14.14.1), encoded by LOC100918011 or LOC100935353.
- aflatoxin B1-exo-8,9-epoxide + H2O => aflatoxin B1 diol in the cytosol. HMR_7023 (EC 3.3.2.9), encoded by EPHX1.
- aflatoxin B1 diol => aflatoxin B1 dialdehyde + H+ in the cytosol. HMR_7024, no gene assigned.
- H+ + NADPH + O2 + trichloroethene => H2O + NADP+ + TAG epoxide in the cytosol. HMR_7030 (EC 1.14.14.1), encoded by LOC100918011 or LOC100935353.
- TAG epoxide => dichloroacetyl chloride in the cytosol. HMR_7031, no gene assigned.
- dichloroacetyl chloride + 2 NADPH + O2 => chloride + dichloroacetate + H2O + 2 NADP+ in the cytosol. HMR_7032, no gene assigned.
- H+ + NADPH + O2 + trichloroethene => chloral + H2O + NADP+ in the cytosol. HMR_7033 (EC 1.14.14.1), encoded by LOC100918011 or LOC100935353.
- chloral + H2O => chloral hydrate in the cytosol. HMR_7034, no gene assigned.
- chloral hydrate + NAD+ => 2 H+ + NADH + trichloroacetate in the cytosol. HMR_7035 (EC 1.2.1.5), encoded by ALDH3A1 or ALDH1A3 or ALDH3B1 or LOC100933346 or ENSSHAG00000031826.
- NADPH + trichloroacetate => chloride + dichloroacetate + NADP+ in the cytosol. HMR_7037, no gene assigned.
- chloral hydrate + H+ + NADH => H2O + NAD+ + trichloroethanol in the cytosol. HMR_7038 (EC 1.1.1.1), encoded by LOC100926600 or LOC100920753 or LOC100928233 or LOC100921013 or ADHFE1 or ENSSHAG00000031751.
- H+ + 2 NADPH + 2 O2 + trichloroethanol => 3 H2O + 2 NADP+ + trichloroacetate in the cytosol. HMR_7036 (EC 1.14.14.1), encoded by LOC100918011 or LOC100935353.
- trichloroethanol + UDP-glucuronate => H+ + trichloroethanol glucuronide + UDP in the cytosol. HMR_7039 (EC 2.4.1.17), encoded by ENSSHAG00000000317 or LOC100919527.
- bromobenzene + H+ + NADPH + O2 => bromobenzene-3,4-oxide + H2O + NADP+ in the cytosol. HMR_7040 (EC 1.14.14.1), encoded by LOC100918011 or LOC100935353.
- bromobenzene-3,4-oxide + H2O => bromobenzene-3,4-dihydrodiol in the cytosol. HMR_7042 (EC 3.3.2.9), encoded by EPHX1.
- bromobenzene-3,4-dihydrodiol => 4-bromocatechol + 2 H+ in the cytosol. HMR_7047, no gene assigned.
- 4-bromocatechol => 4-bromo-3,5-cyclohexadiene-1,2-dione + 2 H+ in the cytosol. HMR_7046, no gene assigned.
- bromobenzene-3,4-oxide => 4-bromophenol in the cytosol. HMR_7043, no gene assigned.
- 4-bromophenol-2,3-epoxide => 4-bromocatechol in the cytosol. HMR_7045, no gene assigned.
- bromobenzene + H+ + NADPH + O2 <=> bromobenzene-2,3-oxide + H2O + NADP+ in the cytosol. HMR_7048 (EC 1.14.14.1), encoded by LOC100918011 or LOC100935353.
- 2-bromophenol <=> bromobenzene-2,3-oxide in the cytosol. HMR_7049, no gene assigned.
- bromobenzene-2,3-oxide + H2O => bromobenzene-2,3-dihydrodiol in the cytosol. HMR_7051 (EC 3.3.2.9), encoded by EPHX1.
- 7,12-dimethylbenz[a]anthracene + H+ + NADPH + O2 => 1a,11b-dihydro-4,9-dimethylbenz[a]anthra[3,4-b]oxirene + H2O + NADP+ in the cytosol. HMR_7052 (EC 1.14.14.1), encoded by LOC100935353.
- 1a,11b-dihydro-4,9-dimethylbenz[a]anthra[3,4-b]oxirene + H2O => trans-3,4-dihydro-3,4-dihydroxy-7,12-dimethylbenz[a]anthracene in the cytosol. HMR_7055 (EC 3.3.2.9), encoded by EPHX1.
- H+ + NADPH + O2 + trans-3,4-dihydro-3,4-dihydroxy-7,12-dimethylbenz[a]anthracene => (1aalpha,2beta,3alpha,11calpha)-1a,2,3,11c-tetrahydro-6,11-dimethylbenzo[6,7]phenanthro[3,4-b]oxirene-2,3-diol + H2O + NADP+ in the cytosol. HMR_7056 (EC 1.14.14.1), encoded by LOC100918011 or LOC100935353.
- 7,12-dimethylbenz[a]anthracene + H+ + NADPH + O2 => 7-hydroxymethyl-12-methylbenz[a]anthracene + H2O + NADP+ in the cytosol. HMR_7053 (EC 1.14.14.1), encoded by LOC100918011 or LOC100935353.
- 7-hydroxymethyl-12-methylbenz[a]anthracene + PAPS => 7-hydroxymethyl-12-methylbenz[a]anthracene sulfate + PAP in the cytosol. HMR_7057 (EC 2.8.2.14), encoded by ENSSHAG00000021385 or ENSSHAG00000022418 or LOC116422749 or ENSSHAG00000027508 or LOC100920297.
- 7,12-dimethylbenz[a]anthracene + H+ + NADPH + O2 => 7,12-dimethylbenz[a]anthracene 5,6-oxide + H2O + NADP+ in the cytosol. HMR_7054 (EC 1.14.14.1), encoded by LOC100918011 or LOC100935353.
- 7,12-dimethylbenz[a]anthracene 5,6-oxide + H2O => trans-5,6-dihydro-5,6-dihydroxy-7,12-dimethylbenz[a]anthracene in the cytosol. HMR_7058 (EC 3.3.2.9), encoded by EPHX1.
- 4-(n-nitrosomethylamino)-1-(3-pyridyl)-1-butanone + H+ + NADPH => 4-(methylnitrosamino)-1-(3-pyridyl)-1-butanol + NADP+ in the cytosol. HMR_7059 (EC 1.1.1.146, 1.1.1.184, 1.3.1.20), encoded by LOC100934407 or ENSSHAG00000007257 or LOC100920969 or LOC100934230 or HSD11B1 or DHDH.
- 4-(methylnitrosamino)-1-(3-pyridyl)-1-butanol + H+ + NADPH + O2 => 1-(methylnitrosoamino)-4-(3-pyridinyl)-1,4-butanediol + H2O + NADP+ in the cytosol. HMR_7063, encoded by LOC100917074 or LOC100916556 or LOC100916811.
- 1-(methylnitrosoamino)-4-(3-pyridinyl)-1,4-butanediol => 5-(3-pyridyl)-2-hydroxytetrahydrofuran + N-nitrosomethanamine in the cytosol. HMR_7073, no gene assigned.
- 5-(3-pyridyl)-2-hydroxytetrahydrofuran + NADPH + O2 => gamma-hydroxy-3-pyridinebutanoate + H2O + NADP+ in the cytosol. HMR_7074, no gene assigned.
- 4-(methylnitrosamino)-1-(3-pyridyl)-1-butanol + H+ + NADPH + O2 => alpha-[3-[(hydroxymethyl)nitrosoamino]propyl]-3-pyridinemethanol + H2O + NADP+ in the cytosol. HMR_7064, encoded by LOC100917074 or LOC100916556 or LOC100916811.
- alpha-[3-[(hydroxymethyl)nitrosoamino]propyl]-3-pyridinemethanol => alpha-[3-(nitrosoamino)propyl]-3-pyridinemethanol + formaldehyde in the cytosol. HMR_7077, no gene assigned.
- alpha-[3-(nitrosoamino)propyl]-3-pyridinemethanol => 1-(3-pyridinyl)-1,4-butanediol + nitrogen in the cytosol. HMR_7075, no gene assigned.
- 1-(3-pyridinyl)-1,4-butanediol + NADPH + O2 => gamma-hydroxy-3-pyridinebutanoate + 2 H+ + H2O + NADP+ in the cytosol. HMR_7076, no gene assigned.
- 4-(methylnitrosamino)-1-(3-pyridyl)-1-butanol + UDP-glucuronate => 4-(methylnitrosamino)-1-(3-pyridyl)-1-butanol glucuronide + UDP in the cytosol. HMR_7065 (EC 2.4.1.17), encoded by ENSSHAG00000000317 or LOC100919527.
- 4-(methylnitrosamino)-1-(3-pyridyl)-1-butanol + UDP-glucuronate => NNAL-N-glucuronide + UDP in the cytosol. HMR_7066 (EC 2.4.1.17), encoded by ENSSHAG00000000317 or LOC100919527.
- 4-(methylnitrosamino)-1-(3-pyridyl)-1-butanol + H+ + NADPH + O2 => 4-(methylnitrosamino)-1-(3-pyridyl-N-oxide)-1-butanol + H2O + NADP+ in the cytosol. HMR_7067, no gene assigned.
- 4-(n-nitrosomethylamino)-1-(3-pyridyl)-1-butanone + H+ + NADPH + O2 => 4-[(hydroxymethyl)nitrosoamino]-1-(3-pyridinyl)-1-butanone + H2O + NADP+ in the cytosol. HMR_7060 (EC 1.14.14.1), encoded by LOC100918011 or LOC100935353.
- 4-[(hydroxymethyl)nitrosoamino]-1-(3-pyridinyl)-1-butanone => 4-(nitrosoamino)-1-(3-pyridinyl)-1-butanone + formaldehyde in the cytosol. HMR_7068, no gene assigned.
- 4-(nitrosoamino)-1-(3-pyridinyl)-1-butanone => 4-hydroxy-1-(3-pyridinyl)-1-butanone + nitrogen in the cytosol. HMR_7069, no gene assigned.
- 4-hydroxy-1-(3-pyridinyl)-1-butanone + NADPH + O2 => 3-succinoylpyridine + H+ + H2O + NADP+ in the cytosol. HMR_7070, no gene assigned.
- 4-(n-nitrosomethylamino)-1-(3-pyridyl)-1-butanone + H+ + NADPH + O2 => 4-hydroxy-4-(methylnitrosoamino)-1-(3-pyridinyl)-1-butanone + H2O + NADP+ in the cytosol. HMR_7061 (EC 1.14.14.1), encoded by LOC100917074 or LOC100916556 or LOC100926939 or LOC100916811.
- 4-hydroxy-4-(methylnitrosoamino)-1-(3-pyridinyl)-1-butanone => 4-oxo-1-(3-pyridyl)-1-butanone + N-nitrosomethanamine in the cytosol. HMR_7071, no gene assigned.
- 4-oxo-1-(3-pyridyl)-1-butanone + H+ + NADPH + O2 => 3-succinoylpyridine + H2O + NADP+ in the cytosol. HMR_7072, no gene assigned.
- 4-(n-nitrosomethylamino)-1-(3-pyridyl)-1-butanone + H+ + NADPH + O2 => 4-(methylnitrosamino)-1-(1-oxido-3-pyridinyl)-1-butanone + H2O + NADP+ in the cytosol. HMR_7062, no gene assigned.
- 1-nitronaphthalene + 2 H+ + NADPH + O2 => 1-nitronaphthalene-5,6-oxide + H2O + NADP+ in the cytosol. HMR_7078 (EC 1.14.14.1), encoded by LOC100918011 or LOC100935353.
- 1-nitronaphthalene-5,6-oxide + H2O => 1-nitro-5,6-dihydroxy-dihydronaphthalene in the cytosol. HMR_7081 (EC 3.3.2.9), encoded by EPHX1.
- 1-nitronaphthalene + 2 H+ + NADPH + O2 => 1-nitronaphthalene-7,8-oxide + H2O + NADP+ in the cytosol. HMR_7082 (EC 1.14.14.1), encoded by LOC100918011 or LOC100935353.
- 1-nitronaphthalene + 3 H+ => 1-nitrosonaphthalene + H2O in the cytosol. HMR_7085, no gene assigned.
- 1-nitrosonaphthalene + 2 H+ => N-hydroxy-1-aminonaphthalene in the cytosol. HMR_7086, no gene assigned.
- 2 H+ + N-hydroxy-1-aminonaphthalene => 1-naphthylamine + H2O in the cytosol. HMR_7087, no gene assigned.
- 1,1-dichloroethylene + H+ + NADPH + O2 => 2,2-dichloroacetaldehyde + H2O + NADP+ in the cytosol. HMR_7088 (EC 1.14.14.1), encoded by LOC100918011 or LOC100935353.
- 2,2-dichloroacetaldehyde + H2O => 2,2-dichloro-1,1-ethanediol in the cytosol. HMR_7090, no gene assigned.
- 1,1-dichloroethylene + H+ + NADPH + O2 => 1,1-dichloroethylene epoxide + H2O + NADP+ in the cytosol. HMR_7091 (EC 1.14.14.1), encoded by LOC100918011 or LOC100935353.
- 1,1-dichloroethylene + H+ + NADPH + O2 => chloroacetyl chloride + H2O + NADP+ in the cytosol. HMR_7096 (EC 1.14.14.1), encoded by LOC100918011 or LOC100935353.
- chloroacetyl chloride + H2O => chloride + chloroacetic acid + 2 H+ in the cytosol. HMR_7098, no gene assigned.
- PAPS + PNP => 4-nitrophenyl-sulfate + H+ + PAP in the cytosol. HMR_7688 (EC 2.8.2.1), encoded by LOC100915994.
- coumarin + H+ + NADPH + O2 => H2O + NADP+ + umbelliferone in the cytosol. HMR_8040 (EC 1.14.14.1), encoded by LOC100917074 or LOC100916556 or LOC100916811.
- H+ + NADPH + nifedipine + O2 => H2O + hydroxy-nifedipine + NADP+ in the cytosol. HMR_8055 (EC 1.14.13.32), encoded by LOC100918011.
- H+ + hypochlorite + nitrite <=> H2O + nitryl-chloride in the cytosol. HMR_6536 (EC 1.11.1.7), encoded by LPO or EPX or PXDNL or PXDN or PRDX6. PMID 9450756.
- 4-nitrophenyl-phosphate + H2O => Pi + PNP in the extracellular. HMR_9569 (EC 3.1.3.1, 3.1.3.2, 3.1.3.41), encoded by PXYLP1 or ACP1 or ALDH1A3 or ACP3 or ACP2 or ALPL or ACP6 or LOC116423490 or ACP5 or ENSSHAG00000031826. PMID 11797369, 1730777, 388794.
- benzo[a]pyrene + H+ + NADPH + O2 => H2O + NADP+ + Benzo[A]Pyrene-2,3-Oxide in the cytosol. Unspecific Monooxygenase (EC 1.14.14.1), no gene assigned.
- H2O + Benzo[A]Pyrene-2,3-Oxide => Benzo[A]Pyrene-2,3-Diol in the cytosol. Microsomal Epoxide Hydrolase (EC 3.3.2.9), encoded by LOC100931196 or ENSSHAG00000022526.
- H+ + NADPH + O2 + benzo[a]pyrene => H2O + NADP+ + Benzo[A]Pyrene-2,3-Oxide in the endoplasmic reticulum. Unspecific Monooxygenase (EC 1.14.14.1), encoded by LOC100917074 or LOC100922197 or LOC100925276 or LOC111719596 or LOC100923691 or LOC111719567 or LOC100925532 or ENSSHAG00000004221 or LOC100916556 or LOC100931836 or LOC100913664 or LOC100918011 or LOC100929873 or LOC100926939 or LOC100916811 or LOC100935353 or LOC100931571 or ENSSHAG00000025993 or LOC116421952.
- H2O + Benzo[A]Pyrene-2,3-Oxide => Benzo[A]Pyrene-2,3-Diol in the endoplasmic reticulum. Microsomal Epoxide Hydrolase (EC 3.3.2.9), encoded by EPHX1.
- H2O + Benzo[A]Pyrene-2,3-Oxide => Benzo[A]Pyrene-2,3-Diol in the peroxisome. Microsomal Epoxide Hydrolase (EC 3.3.2.9), encoded by LOC100931196 or ENSSHAG00000022526.
- H2O + benzo[a]pyrene-4,5-oxide => 2 H+ + Benzo[A]Pyrene-4,5-Diol in the endoplasmic reticulum. Microsomal Epoxide Hydrolase (EC 3.3.2.9), encoded by EPHX1.
- H2O + benzo[a]pyrene-4,5-oxide => 2 H+ + Benzo[A]Pyrene-4,5-Diol in the peroxisome. Microsomal Epoxide Hydrolase (EC 3.3.2.9), encoded by LOC100931196 or ENSSHAG00000022526.
- H2O + benzo[a]pyrene-9,10-oxide => 2 H+ + Benzo[A]Pyrene-9,10-Diol in the endoplasmic reticulum. Microsomal Epoxide Hydrolase (EC 3.3.2.9), encoded by EPHX1.
- H2O + benzo[a]pyrene-9,10-oxide => 2 H+ + Benzo[A]Pyrene-9,10-Diol in the peroxisome. Microsomal Epoxide Hydrolase (EC 3.3.2.9), encoded by LOC100931196 or ENSSHAG00000022526.
- 7,12-dimethylbenz[a]anthracene + H+ + NADPH + O2 => H2O + NADP+ + 7,12-Dimethylbenz[A]Anthracene-3,4-Oxide in the cytosol. Unspecific Monooxygenase (EC 1.14.14.1), no gene assigned.
- H2O + 7,12-Dimethylbenz[A]Anthracene-3,4-Oxide => 7,12-Dimethylbenz[A]Anthracene-3,4-Diol in the cytosol. Microsomal Epoxide Hydrolase (EC 3.3.2.9), encoded by LOC100931196 or ENSSHAG00000022526.
- H+ + NADPH + O2 + 7,12-Dimethylbenz[A]Anthracene-3,4-Diol => H2O + NADP+ + 7,12-Dimethylbenz[A]Anthracene-3,4-Diol-1,2-Epoxide in the cytosol. Unspecific Monooxygenase (EC 1.14.14.1), no gene assigned.
- H+ + NADPH + O2 + 7,12-dimethylbenz[a]anthracene => H2O + NADP+ + 7,12-Dimethylbenz[A]Anthracene-3,4-Oxide in the endoplasmic reticulum. Unspecific Monooxygenase (EC 1.14.14.1), encoded by LOC100917074 or LOC100922197 or LOC100925276 or LOC111719596 or LOC100923691 or LOC111719567 or LOC100925532 or ENSSHAG00000004221 or LOC100916556 or LOC100931836 or LOC100913664 or LOC100918011 or LOC100929873 or LOC100926939 or LOC100916811 or LOC100935353 or LOC100931571 or ENSSHAG00000025993 or LOC116421952.
- H2O + 7,12-Dimethylbenz[A]Anthracene-3,4-Oxide => 7,12-Dimethylbenz[A]Anthracene-3,4-Diol in the endoplasmic reticulum. Microsomal Epoxide Hydrolase (EC 3.3.2.9), encoded by EPHX1.
- H+ + NADPH + O2 + 7,12-Dimethylbenz[A]Anthracene-3,4-Diol => H2O + NADP+ + 7,12-Dimethylbenz[A]Anthracene-3,4-Diol-1,2-Epoxide in the endoplasmic reticulum. Unspecific Monooxygenase (EC 1.14.14.1), encoded by LOC100917074 or LOC100922197 or LOC100925276 or LOC111719596 or LOC100923691 or LOC111719567 or LOC100925532 or ENSSHAG00000004221 or LOC100916556 or LOC100931836 or LOC100913664 or LOC100918011 or LOC100929873 or LOC100926939 or LOC100916811 or LOC100935353 or LOC100931571 or ENSSHAG00000025993 or LOC116421952.
- H2O + 7,12-Dimethylbenz[A]Anthracene-3,4-Oxide => 7,12-Dimethylbenz[A]Anthracene-3,4-Diol in the peroxisome. Microsomal Epoxide Hydrolase (EC 3.3.2.9), encoded by LOC100931196 or ENSSHAG00000022526.
- H+ + NADPH + O2 + Dibenzo[A,L]Pyrene => H2O + NADP+ + Dibenzo[A,L]Pyrene-11,12-Epoxide in the cytosol. Unspecific Monooxygenase (EC 1.14.14.1), no gene assigned.
- H2O + Dibenzo[A,L]Pyrene-11,12-Epoxide => Dibenzo[A,L]Pyrene-11,12-Diol in the cytosol. Microsomal Epoxide Hydrolase (EC 3.3.2.9), encoded by LOC100931196 or ENSSHAG00000022526.
- NADPH + O2 + Dibenzo[A,L]Pyrene-11,12-Diol => H+ + H2O + NADP+ + Dibenzo[A,L]Pyrene-11,12-Diol-13,14-Epoxide in the cytosol. Unspecific Monooxygenase (EC 1.14.14.1), no gene assigned.
- H+ + NADPH + O2 + Dibenzo[A,L]Pyrene => H2O + NADP+ + Dibenzo[A,L]Pyrene-11,12-Epoxide in the endoplasmic reticulum. Unspecific Monooxygenase (EC 1.14.14.1), encoded by LOC100917074 or LOC100922197 or LOC100925276 or LOC111719596 or LOC100923691 or LOC111719567 or LOC100925532 or ENSSHAG00000004221 or LOC100916556 or LOC100931836 or LOC100913664 or LOC100918011 or LOC100929873 or LOC100926939 or LOC100916811 or LOC100935353 or LOC100931571 or ENSSHAG00000025993 or LOC116421952.
- H2O + Dibenzo[A,L]Pyrene-11,12-Epoxide => Dibenzo[A,L]Pyrene-11,12-Diol in the endoplasmic reticulum. Microsomal Epoxide Hydrolase (EC 3.3.2.9), encoded by EPHX1.
- NADPH + O2 + Dibenzo[A,L]Pyrene-11,12-Diol => H+ + H2O + NADP+ + Dibenzo[A,L]Pyrene-11,12-Diol-13,14-Epoxide in the endoplasmic reticulum. Unspecific Monooxygenase (EC 1.14.14.1), encoded by LOC100917074 or LOC100922197 or LOC100925276 or LOC111719596 or LOC100923691 or LOC111719567 or LOC100925532 or ENSSHAG00000004221 or LOC100916556 or LOC100931836 or LOC100913664 or LOC100918011 or LOC100929873 or LOC100926939 or LOC100916811 or LOC100935353 or LOC100931571 or ENSSHAG00000025993 or LOC116421952.
- H2O + Dibenzo[A,L]Pyrene-11,12-Epoxide => Dibenzo[A,L]Pyrene-11,12-Diol in the peroxisome. Microsomal Epoxide Hydrolase (EC 3.3.2.9), encoded by LOC100931196 or ENSSHAG00000022526.
Boundary reactions, extracellular, both ways: lovastatin-hydroxyacid form; pitavastatin-M13.

Subsystem: Xenobiotics metabolism